Gut microbiome atlas model msp_2209: Pantothenate and CoA biosynthesis
Organism: unclassified Succinatimonas (metagenomic species pangenome msp_2209)
7 reactions.
The model file names no subsystems; reactions are grouped by the subsystem or pathway that their identifiers have in BiGG, VMH, KEGG or MetaCyc, so a group may be only a fragment of its pathway.

- 2 Pyruvate + H+ → CO2 + ALCTT in the cytosol. 2-Acetolactate pyruvate-lyase (carboxylating) (EC 2.2.1.6, 4.1.3.18), no gene assigned.
- 2,3-Dihydroxy-isovalerate → H2O + 3-Methyl-2-oxobutanoate in the cytosol. 2,3-Dihydroxy-3-methylbutanoate hydro-lyase (EC 4.2.1.9), no gene assigned.
- ATP + PAN → ADP + 4-phosphopantothenate in the cytosol. ATP:pantothenate 4'-phosphotransferase (EC 2.7.1.33), no gene assigned.
- CTP + L-Cysteine + 4-phosphopantothenate → PPi + CMP + (R)-4'-Phosphopantothenoyl-L-cysteine in the cytosol. phosphopantothenate-cysteine ligase (EC 6.3.2.5), no gene assigned.
- H+ + (R)-4'-Phosphopantothenoyl-L-cysteine → CO2 + Phosphopantetheine in the cytosol. N-[(R)-4'-Phosphopantothenoyl]-L-cysteine carboxy-lyase (EC 4.1.1.36), no gene assigned.
- ATP + Phosphopantetheine ⇌ PPi + Dephospho-CoA in the cytosol. ATP:pantetheine-4'-phosphate adenylyltransferase (EC 2.7.7.3), no gene assigned.
- ATP + Dephospho-CoA → ADP + CoA in the cytosol. ATP:dephospho-CoA 3'-phosphotransferase (EC 2.7.1.24), no gene assigned.